UDP-alpha-D-xylose biosynthesis in Flavobacterium rakeshii

Class: Nucleotide-sugar biosynthesis. Proteins placed by automatic annotation (unreviewed entries).

Other members. Genes: GN157_16190 (A0A6N8HHN0)
